1,4-dihydroxy-2-naphthoate biosynthesis in Gloeocapsopsis dulcis AAB1 = 1H9

Class: Quinol/quinone metabolism. Proteins placed by automatic annotation (unreviewed entries).

Sub-pathway: 1,4-dihydroxy-2-naphthoate from chorismate
Step 2 of 7: 2-succinyl-5-enolpyruvyl-6-hydroxy-3-cyclohexene-1-carboxylic-acid synthase (EC 2.2.1.9). Genes: menD (BWI75_15595, A0A6N8FYM5)
  isochorismate + 2-oxoglutarate + H(+) = 5-enolpyruvoyl-6-hydroxy-2-succinyl-cyclohex-3-ene-1-carboxylate + CO2 [RHEA:25593]
Step 4 of 7: o-succinylbenzoate synthase (EC 4.2.1.113). Genes: menC (BWI75_07780, A0A6N8FWC2)
  (1R,6R)-6-hydroxy-2-succinyl-cyclohexa-2,4-diene-1-carboxylate = 2-succinylbenzoate + H2O [RHEA:10196]
Step 6 of 7: 1,4-dihydroxy-2-naphthoyl-CoA synthase (EC 4.1.3.36). Genes: menB (BWI75_15565, A0A6N8G0M7)
  2-succinylbenzoyl-CoA + H(+) = 1,4-dihydroxy-2-naphthoyl-CoA + H2O [RHEA:26562]
Step 7 of 7: 1,4-dihydroxy-2-naphthoyl-CoA hydrolase (EC 3.1.2.28). Genes: BWI75_07790 (A0A6N8FT05)
  1,4-dihydroxy-2-naphthoyl-CoA + H2O = 1,4-dihydroxy-2-naphthoate + CoA + H(+) [RHEA:26309]
